Tetrahydrofolate interconversion in Izhakiella capsodis

Class: One-carbon metabolism. Proteins placed by automatic annotation (unreviewed entries).

Member: glycine hydroxymethyltransferase (EC 2.1.2.1). Genes: glyA (SAMN05216516_102441, A0A1I4WDI9)
  (6R)-5,10-methylene-5,6,7,8-tetrahydrofolate + glycine + H2O = (6S)-5,6,7,8-tetrahydrofolate + L-serine [RHEA:15481]
Member: methylenetetrahydrofolate reductase (NADH) (EC 1.5.1.54); methylenetetrahydrofolate reductase [NAD(P)H] (EC 1.5.1.20). Genes: SAMN05216516_11199 (A0A1I5ADA8)
  (6S)-5-methyl-5,6,7,8-tetrahydrofolate + NAD(+) = (6R)-5,10-methylene-5,6,7,8-tetrahydrofolate + NADH + H(+) [RHEA:19821]
Member: methenyltetrahydrofolate cyclohydrolase (EC 3.5.4.9); methylenetetrahydrofolate dehydrogenase (NADP(+)) (EC 1.5.1.5). Genes: folD (SAMN05216516_10641, A0A1I4YCR7)
  (6R)-5,10-methenyltetrahydrofolate + H2O = (6R)-10-formyltetrahydrofolate + H(+) [RHEA:23700]
  (6R)-5,10-methylene-5,6,7,8-tetrahydrofolate + NADP(+) = (6R)-5,10-methenyltetrahydrofolate + NADPH [RHEA:22812]
